Organism: Coprobacillus cateniformis. Proteins placed by automatic annotation (unreviewed entries).

Other members. Genes: efp (HMPREF9488_02605, E7GCW3)

Pathway: polypeptide chain elongation (protein biosynthesis) in Coprobacillus cateniformis.
